A KEGG organism pathway
Organism: Phytobacter sp. MRY16-398 (Prokaryotes > Bacteria > Enterobacteria > Phytobacter)
Genes are placed on KEGG's reference pathway by orthology. The organism may not use every step.

Interactions and regulation (reference wiring, genes placed by orthology):
  Key: -> activation, -| inhibition, => induced expression, =| repressed expression, --- binding, -+- dissociation, ..> indirect effect, -/- lost interaction, ... state change.
  nifS/iscS -> MRY16398_13710 [TST]
  nifS/iscS -> tusA
  tusA -> tusD
  tusD -> tusC; tusE
  tusE -> mnmA (binding/association)
  moaD --- MRY16398_39280 [moeB]
  moaD -> moaE
  ynjE is linked to nifS/iscS (relation type not given)
  nifS/iscS -> MRY16398_39280 [moeB]
  tusB -> tusC
  nifS/iscS -> thiI
  thiI --- MRY16398_53680 [thiF]
  thiS -> MRY16398_53680 [thiF]

Genes:
  nifS (MRY16398_27810): cysteine desulfurase NifS [K04487; EC 2.8.1.7]
  iscS (MRY16398_13610): cysteine desulfurase IscS [K04487; EC 2.8.1.7]
  MRY16398_13710: sulfurtransferase [K01011; EC 2.8.1.1, 2.8.1.2]
  tusA (MRY16398_03290): sulfurtransferase TusA [K04085; EC 2.8.1.-]
  tusB (MRY16398_04560): protein TusB [K07237]
  tusC (MRY16398_04550): protein TusC [K07236]
  tusD (MRY16398_04540): sulfurtransferase TusD [K07235; EC 2.8.1.-]
  tusE (MRY16398_37160): sulfurtransferase TusE [K11179; EC 2.8.1.-]
  mnmA (MRY16398_21720): tRNA-specific 2-thiouridylase MnmA [K00566; EC 2.8.1.13]
  moaE (MRY16398_39820): molybdopterin synthase catalytic subunit [K03635; EC 2.8.1.12]
  moaA (MRY16398_39860): cyclic pyranopterin monophosphate synthase [K03639; EC 4.1.99.22]
  moaD (MRY16398_39830): molybdopterin synthase sulfur carrier subunit [K03636]
  ynjE (MRY16398_22180): sulfurtransferase [K21028; EC 2.8.1.11]
  MRY16398_39280: molybdopterin-synthase adenylyltransferase MoeB [K21029; EC 2.7.7.80]
  moaC (MRY16398_39840): cyclic pyranopterin monophosphate synthase accessory protein [K03637; EC 4.6.1.17]
  MRY16398_48190: molybdopterin adenylyltransferase [K03831; EC 2.7.7.75]
  moaB (MRY16398_39850): Molybdenum cofactor biosynthesis protein B [K03638; EC 2.7.7.75]
  thiI (MRY16398_44210): tRNA sulfurtransferase [K03151; EC 2.8.1.4]
  thiS (MRY16398_53690): sulfur carrier protein ThiS [K03154]
  MRY16398_53680: molybdopterin biosynthesis protein MoeB [K03148; EC 2.7.7.73]

The pathway described above: Sulfur relay system - Phytobacter sp. MRY16-398
KEGG pathway mety04122
Class: Genetic Information Processing > Folding, sorting and degradation
